A KEGG organism pathway
Organism: Aeromicrobium erythreum (Prokaryotes > Bacteria > Actinomycetota > Aeromicrobium)
Projected from a reference pathway through KEGG orthologs, so not all of it need apply to this organism.

## Genes
- rpsA (AERYTH_10215): 30S ribosomal protein S1 [K02945]
- AERYTH_07460: 30S ribosomal protein S2 [K02967]
- AERYTH_13630: 30S ribosomal protein S3 [K02982]
- AERYTH_13505: 30S ribosomal protein S4 [K02986]
- AERYTH_13575: 30S ribosomal protein S5 [K02988]
- AERYTH_17105: 30S ribosomal protein S6 [K02990]
- AERYTH_13710: 30S ribosomal protein S7 [K02992]
- AERYTH_13590: 30S ribosomal protein S8 [K02994]
- AERYTH_13445: 30S ribosomal protein S9 [K02996]
- AERYTH_13665: 30S ribosomal protein S10 [K02946]
- AERYTH_13510: 30S ribosomal protein S11 [K02948]
- AERYTH_13715: 30S ribosomal protein S12 [K02950]
- AERYTH_13515: 30S ribosomal protein S13 [K02952]
- AERYTH_02205: 30S ribosomal protein S14 [K02954]
- rpsN (AERYTH_13595): 30S ribosomal protein S14 [K02954]
- AERYTH_07660: 30S ribosomal protein S15 [K02956]
- AERYTH_07345: 30S ribosomal protein S16 [K02959]
- AERYTH_13615: 30S ribosomal protein S17 [K02961]
- AERYTH_17095: 30S ribosomal protein S18 [K02963]
- AERYTH_13640: 30S ribosomal protein S19 [K02965]
- AERYTH_11640: 30S ribosomal protein S20 [K02968]
- AERYTH_03540: 50S ribosomal protein L1 [K02863]
- AERYTH_13645: 50S ribosomal protein L2 [K02886]
- AERYTH_13660: 50S ribosomal protein L3 [K02906]
- rplD (AERYTH_13655): 50S ribosomal protein L4 [K02926]
- AERYTH_13600: 50S ribosomal protein L5 [K02931]
- AERYTH_13585: 50S ribosomal protein L6 [K02933]
- AERYTH_03585: 50S ribosomal protein L7 [K02935]
- AERYTH_17090: 50S ribosomal protein L9 [K02939]
- AERYTH_03580: 50S ribosomal protein L10 [K02864]
- AERYTH_03535: 50S ribosomal protein L11 [K02867]
- AERYTH_13450: 50S ribosomal protein L13 [K02871]
- AERYTH_13610: 50S ribosomal protein L14 [K02874]
- AERYTH_13565: 50S ribosomal protein L15 [K02876]
- AERYTH_13625: 50S ribosomal protein L16 [K02878]
- AERYTH_13495: 50S ribosomal protein L17 [K02879]
- AERYTH_13580: 50S ribosomal protein L18 [K02881]
- rplS (AERYTH_07370): 50S ribosomal protein L19 [K02884]
- AERYTH_08435: 50S ribosomal protein L20 [K02887]
- AERYTH_11990: 50S ribosomal protein L21 [K02888]
- AERYTH_13635: 50S ribosomal protein L22 [K02890]
- AERYTH_13650: 50S ribosomal protein L23 [K02892]
- AERYTH_13605: 50S ribosomal protein L24 [K02895]
- AERYTH_04825: 50S ribosomal protein L25 [K02897]
- AERYTH_11985: 50S ribosomal protein L27 [K02899]
- AERYTH_02195: 50S ribosomal protein L28 [K02902]
- AERYTH_11310: 50S ribosomal protein L28 [K02902]
- AERYTH_13620: 50S ribosomal protein L29 [K02904]
- AERYTH_13570: 50S ribosomal protein L30 [K02907]
- AERYTH_02190: hypothetical protein [K02909]
- AERYTH_06655: 50S ribosomal protein L31 [K02909]
- AERYTH_02180: 50S ribosomal protein L32 [K02911]
- AERYTH_11275: 50S ribosomal protein L32 [K02911]
- AERYTH_03490: 50S ribosomal protein L33 [K02913]
- AERYTH_02200: 50S ribosomal protein L33 [K02913]
- AERYTH_17220: 50S ribosomal protein L34 [K02914]
- AERYTH_08430: 50S ribosomal protein L35 [K02916]
- AERYTH_02175: 50S ribosomal protein L36 [K02919]
- rpmJ (AERYTH_13520): 50S ribosomal protein L36 [K02919]
- AERYTH_04580: 16S ribosomal RNA [K01977]
- AERYTH_12390: 16S ribosomal RNA [K01977]
- AERYTH_04585: 23S ribosomal RNA [K01980]
- AERYTH_12385: 23S ribosomal RNA [K01980]
- AERYTH_04590: 5S ribosomal RNA [K01985]
- AERYTH_12380: 5S ribosomal RNA [K01985]

Name of this pathway: Ribosome - Aeromicrobium erythreum
KEGG pathway aer03010
Class: Genetic Information Processing > Translation
